Oxidoreductases: acting on the aldehyde or oxo group of donors (EC 1.2) in the metabolic network rhea_FLAPJ of Flavobacterium psychrophilum (strain ATCC 49511 / DSM 21280 / CIP 103535 / JIP02/86)

- glutamyl-tRNA reductase: tRNA(Glu) + NADP(+) + (S)-4-amino-5-oxopentanoate <=> NADPH + L-Glutamyl-tRNA(Glu) [generic compartment 1]. Genes: FP0044. EC 1.2.1.70
